Organism: Quercus lobata
Source: MapMan bin assignment (PLAZA 5.0)

Genes assigned to this bin (1):
- QL07p043219

MapMan bin: Protein biosynthesis > ribosome biogenesis > large ribosomal subunit (LSU) > LSU processome > pre-60S ribosomal subunit nuclear export > export factor (Bud20)
Identifier: 17.1.2.2.2.3
Parent bin: Protein biosynthesis > ribosome biogenesis > large ribosomal subunit (LSU) > LSU processome > pre-60S ribosomal subunit nuclear export
